# Aminobenzoate degradation - Cupriavidus necator N-1
KEGG pathway cnc00627
Organism: Cupriavidus necator N-1 (Prokaryotes > Bacteria > Betaproteobacteria > Cupriavidus)
Genes are placed on KEGG's reference pathway by orthology. The organism may not use every step.
Class: Metabolism > Xenobiotics biodegradation and metabolism

Reactions
  Anthranilate => Catechol. Anthranilate + Oxygen + NADH + H+ <=> Catechol + Ammonia + CO2 + NAD+ (R00823, EC 1.14.12.1). Catalysed by anthranilate 1,2-dioxygenase large subunit: hcaE (CNE_BB1p12630), bphA (CNE_2c07490); anthranilate 1,2-dioxygenase small subunit: CNE_BB1p12640, CNE_2c07480.
  Anthranilate => Catechol. Anthranilate + Oxygen + NADPH + H+ <=> Catechol + Ammonia + CO2 + NADP+ (R00825, EC 1.14.12.1). Catalysed by anthranilate 1,2-dioxygenase large subunit: hcaE, bphA; anthranilate 1,2-dioxygenase small subunit: CNE_BB1p12640, CNE_2c07480.
  2,3-Dihydroxybenzoate => Catechol. 2,3-Dihydroxybenzoate <=> Catechol + CO2 (R00821, EC 4.1.1.46). Catalysed by 2,3-dihydroxybenzoate decarboxylase: CNE_2c07580.
  Anthranilate => Anthraniloyl-CoA. ATP + Anthranilate + CoA <=> AMP + Diphosphate + Anthraniloyl-CoA (R00982, EC 6.2.1.32). Catalysed by 2-aminobenzoate-CoA ligase: abmG (CNE_1c23660).
  Anthraniloyl-CoA => 2-Amino-5-oxocyclohex-1-enecarbonyl-CoA. Anthraniloyl-CoA + Oxygen + 2 NADH + 2 H+ <=> 2-Amino-5-oxocyclohex-1-enecarbonyl-CoA + H2O + 2 NAD+ (R03998, EC 1.14.13.40). Catalysed by anthraniloyl-CoA monooxygenase: abmA (CNE_1c23700), namA2 (CNE_2c20790).
  Anthraniloyl-CoA => 2-Amino-5-oxocyclohex-1-enecarbonyl-CoA. Anthraniloyl-CoA + Oxygen + 2 NADPH + 2 H+ <=> 2-Amino-5-oxocyclohex-1-enecarbonyl-CoA + H2O + 2 NADP+ (R03999, EC 1.14.13.40). Catalysed by anthraniloyl-CoA monooxygenase: abmA, namA2.
  Benzoyl phosphate => Benzoate. Benzoyl phosphate + H2O <=> Benzoate + Orthophosphate (R01421, EC 3.6.1.7). Catalysed by acylphosphatase: acyP (CNE_1c32620).
  Benzoate => Benzoyl-CoA. ATP + Benzoate + CoA <=> AMP + Diphosphate + Benzoyl-CoA (R01422, EC 6.2.1.25). Catalysed by benzoate-CoA ligase: bclA (CNE_1c14400), bclA (CNE_2c18780).
  Vanillate => 3,4-Dihydroxybenzoate. Vanillate + Oxygen + NADH + H+ <=> 3,4-Dihydroxybenzoate + NAD+ + H2O + Formaldehyde (R05274, EC 1.14.13.82). Catalysed by vanillate monooxygenase ferredoxin subunit: vanB1 (CNE_BB1p08720), vanB2 (CNE_BB1p12290).
  4-Hydroxybenzaldehyde => 4-Hydroxybenzoate. 4-Hydroxybenzaldehyde + NAD+ + H2O <=> 4-Hydroxybenzoate + NADH + H+ (R01293, EC 1.2.1.28). Catalysed by benzaldehyde dehydrogenase (NAD): doxF (CNE_1c10580).
  (S)-4-Hydroxymandelate => 4-Hydroxyphenylglyoxylate. (S)-4-Hydroxymandelate + Acceptor <=> 4-Hydroxyphenylglyoxylate + Reduced acceptor (R04160, EC 1.1.99.31). Catalysed by (S)-mandelate dehydrogenase: lldA (CNE_BB1p09340), mdlB (CNE_2c17870).
  4-Hydroxyphenylglyoxylate => 4-Hydroxybenzaldehyde. 4-Hydroxyphenylglyoxylate <=> 4-Hydroxybenzaldehyde + CO2 (R02672, EC 4.1.1.7). Catalysed by benzoylformate decarboxylase: mdlC (CNE_1c10570).
  Parathion => Paraoxon. Parathion + [Reduced NADPH---hemoprotein reductase] + Oxygen <=> Paraoxon + [Oxidized NADPH---hemoprotein reductase] + Sulfur + H2O (R05259, EC 1.14.14.1). Catalysed by cytochrome P450 / NADPH-cytochrome P450 reductase: cypE (CNE_2c09660).
  (S)-Mandelate => alpha-Oxo-benzeneacetic acid. (S)-Mandelate + FMN <=> alpha-Oxo-benzeneacetic acid + Reduced FMN (R07664, EC 1.1.99.31). Catalysed by (S)-mandelate dehydrogenase: lldA, mdlB.
  alpha-Oxo-benzeneacetic acid => Benzaldehyde. alpha-Oxo-benzeneacetic acid <=> Benzaldehyde + CO2 (R01764, EC 4.1.1.7). Catalysed by benzoylformate decarboxylase: mdlC.
  Benzaldehyde => Benzoate. Benzaldehyde + NAD+ + H2O <=> Benzoate + NADH + H+ (R01419, EC 1.2.1.28). Catalysed by benzaldehyde dehydrogenase (NAD): doxF.
  Phenol => 4-Hydroxybenzoate. 4-Hydroxybenzoate <=> Phenol + CO2 (R01238, EC 4.1.1.61). Catalysed by flavin prenyltransferase: ubiX (CNE_1c32810).
  Nitrobenzene => Catechol. Nitrobenzene + Oxygen + NADH + H+ <=> Catechol + Nitrite + NAD+ (R07706, EC 1.14.12.23). Catalysed by naphthalene 1,2-dioxygenase ferredoxin component: CNE_1c17590, ndoA (CNE_1c16390), ndoA (CNE_BB1p12680).
  Crotonoyl-CoA => (S)-3-Hydroxybutanoyl-CoA. (S)-3-Hydroxybutanoyl-CoA <=> Crotonoyl-CoA + H2O (R03026, EC 4.2.1.17). Catalysed by enoyl-CoA hydratase: fadB2 (CNE_1c32440).
  Thiobenzamide => Thiobenzamide S-oxide. Thiobenzamide + Oxygen + NADPH + H+ <=> Thiobenzamide S-oxide + NADP+ + H2O (R07836, EC 1.14.13.-). Catalysed by monooxygenase: ethA (CNE_1c10870).
  Thiobenzamide S-oxide => Thiobenzamide S,S-dioxide. Thiobenzamide S-oxide + NADPH + H+ + Oxygen <=> Thiobenzamide S,S-dioxide + NADP+ + H2O (R07837, EC 1.14.13.-). Catalysed by monooxygenase: ethA.
  Benzonitrile => Benzoate. Benzonitrile + 2 H2O <=> Benzoate + Ammonia (R05591, EC 3.5.5.1). Catalysed by nitrilase: nit (CNE_BB1p06180), nitA (CNE_BB1p06230), CNE_BB1p06270, nit (CNE_2c20820), nitA (CNE_1c19260).
  Benzamide => Benzoate. Benzamide + H2O <=> Benzoate + Ammonia (R05590, EC 3.5.1.4). Catalysed by amidase: amiD (CNE_1c17770), CNE_2c22730, gatA2 (CNE_1c15050), bam (CNE_1c33050), nylA (CNE_2c03660), bam (CNE_2c18300), gatA (CNE_BB2p03530), CNE_1c16790, gatA2 (CNE_2c11330).
  3-Hydroxyaminophenol <=> Aminohydroquinone (R06988, EC 5.4.4.3). Catalysed by 3-(hydroxyamino)phenol mutase: glnA (CNE_1c22450).
  3-Hydroxyaminophenol <=> 4-Aminocatechol (R09284, EC 5.4.4.3). Catalysed by 3-(hydroxyamino)phenol mutase: glnA.
